Vesicle trafficking > multi-pathway trafficking regulation > vesicle tethering > TRAPP-III-complex-specific components > component TRAPPC12
Chenopodium quinoa, MapMan bin assignment (MapMan store resource 546)

Identifier: 22.5.2.7.3
Parent bin: Vesicle trafficking > multi-pathway trafficking regulation > vesicle tethering > TRAPP-III-complex-specific components

Genes assigned to this bin (2):
- aur62002034-ra
- aur62003763-ra
